EMBL GEMs Pajaroellobacter abortibovis BTF92 0548A 99 0131: Sterol Biosynthesis
Organism: Pajaroellobacter abortibovis BTF92 0548A 99 0131
6 reactions and 2 genes.
The model file names no subsystems; reactions are grouped by the subsystem or pathway that their identifiers have in BiGG, VMH, KEGG or MetaCyc, so a group may be only a fragment of its pathway.

reaction | equation | compartment | EC | gene rule | PMID
MEVK1: Mevalonate kinase  atp | ATP + R Mevalonate -> ADP + H+ + R 5 Phosphomevalonate | cytosol | 2.7.1.36 | WP_075276984.1 | -
PMEVK: Phosphomevalonate kinase | ATP + R 5 Phosphomevalonate -> ADP + R 5 Diphosphomevalonate | cytosol | 2.7.4.2 | - | -
DPMVD: Diphosphomevalonate decarboxylase | ATP + R 5 Diphosphomevalonate -> ADP + CO2 + Isopentenyl diphosphate + Phosphate | cytosol | 4.1.1.33 | WP_083604238.1 | -
MEVK2: Mevalonate kinase  ctp | CTP + R Mevalonate -> CDP + H+ + R 5 Phosphomevalonate | cytosol | 2.7.1.36 | WP_075276984.1 | -
MEVK3: Mevalonate kinase  gtp | GTP + R Mevalonate -> GDP + H+ + R 5 Phosphomevalonate | cytosol | 2.7.1.36 | WP_075276984.1 | -
MEVK4: Mevalonate kinase  utp | UTP + R Mevalonate -> H+ + UDP + R 5 Phosphomevalonate | cytosol | 2.7.1.36 | WP_075276984.1 | -